5-phospho-alpha-D-ribose 1-diphosphate biosynthesis in Rippkaea orientalis PCC 8801

Class: Metabolic intermediate biosynthesis. Proteins placed by automatic annotation (unreviewed entries).

Sub-pathway: 5-phospho-alpha-D-ribose 1-diphosphate from D-ribose 5-phosphate (route I)
Step 1 of 1: ribose-phosphate diphosphokinase (EC 2.7.6.1). Genes: prs (PCC8801_2677, B7K5E5)
  D-ribose 5-phosphate + ATP = 5-phospho-alpha-D-ribose 1-diphosphate + AMP + H(+) [RHEA:15609]
